# Streptomycin biosynthesis - Enterococcus innesii
KEGG pathway eie00521
Organism: Enterococcus innesii (Prokaryotes > Bacteria > Bacilli > Enterococcus)
Genes are placed on KEGG's reference pathway by orthology. The organism may not use every step.
Class: Metabolism > Biosynthesis of other secondary metabolites

## Reactions
- dTDP-glucose => dTDP-4-oxo-6-deoxy-D-glucose. dTDP-glucose <=> dTDP-4-oxo-6-deoxy-D-glucose + H2O (R06513, EC 4.2.1.46). Catalysed by dTDP-glucose 4,6-dehydratase: rfbB (ENLAB_05780).
- D-Glucose 1-phosphate <=> D-Glucose 6-phosphate (R08639, EC 5.4.2.2). Catalysed by phosphoglucomutase: pgm (ENLAB_03850).
- 1D-myo-Inositol 3-phosphate => myo-Inositol. 1D-myo-Inositol 3-phosphate + H2O <=> myo-Inositol + Orthophosphate (R01187, EC 3.1.3.25). Catalysed by myo-inositol-1(or 4)-monophosphatase: suhB (ENLAB_31500).
- D-Glucose => D-Glucose 6-phosphate. ATP + D-Glucose <=> ADP + D-Glucose 6-phosphate (R00299, EC 2.7.1.2). Catalysed by glucokinase: glk_1 (ENLAB_20450), glk_2 (ENLAB_28400).
